Organism: Arabidopsis thaliana
Source: MapMan bin assignment (MapMan store resource 532)

Genes assigned to this bin (1):
- SPK1 (guanyl-nucleotide exchange factors;GTPase binding;GTP binding protein)

MapMan bin: Multi-process regulation > ROP-GTPase regulatory system > RopGEF guanine nucleotide exchange factor activities > exchange factor (SPIKE)
Identifier: 27.5.3.2
Parent bin: Multi-process regulation > ROP-GTPase regulatory system > RopGEF guanine nucleotide exchange factor activities
